L-serine biosynthesis in Emergomyces africanus

Class: Amino-acid biosynthesis. Proteins placed by automatic annotation (unreviewed entries).

Sub-pathway: L-serine from 3-phospho-D-glycerate
Step 1 of 3: phosphoglycerate dehydrogenase (EC 1.1.1.95). Genes: ACJ72_01835 (A0A1B7P484)
  (2R)-3-phosphoglycerate + NAD(+) = 3-phosphooxypyruvate + NADH + H(+) [RHEA:12641]
Step 1 of 3: phosphoglycerate dehydrogenase (EC 1.1.1.95); 2-oxoglutarate reductase (EC 1.1.1.399). Genes: ACJ72_02179 (A0A1B7P347)
  (2R)-3-phosphoglycerate + NAD(+) = 3-phosphooxypyruvate + NADH + H(+) [RHEA:12641]
  (R)-2-hydroxyglutarate + NAD(+) = 2-oxoglutarate + NADH + H(+) [RHEA:49612]
Step 2 of 3: phosphoserine transaminase (EC 2.6.1.52). Genes: ACJ72_05533 (A0A1B7NTQ3)
  O-phospho-L-serine + 2-oxoglutarate = 3-phosphooxypyruvate + L-glutamate [RHEA:14329]
  4-(phosphooxy)-L-threonine + 2-oxoglutarate = (R)-3-hydroxy-2-oxo-4-phosphooxybutanoate + L-glutamate [RHEA:16573]

Not placed at a step:
Other members. Genes: ACJ72_06825 (A0A1B7NQH9)
